A KEGG organism pathway
Organism: Gluconobacter oxydans H24 (Prokaryotes > Bacteria > Alphaproteobacteria > Gluconobacter)
Projected from a reference pathway through KEGG orthologs, so not all of it need apply to this organism.

Reactions:
- Acetyl-CoA => Malonyl-CoA. ATP + Acetyl-CoA + HCO3- <=> ADP + Orthophosphate + Malonyl-CoA (R00742, EC 6.4.1.2). Catalysed by acetyl-CoA carboxylase, biotin carboxylase subunit: B932_1938, B932_3048; acetyl-CoA carboxylase carboxyl transferase subunit alpha: B932_0280; acetyl-CoA carboxylase carboxyl transferase subunit beta: B932_0931.
- Fumarate <=> (S)-Malate. (S)-Malate <=> Fumarate + H2O (R01082, EC 4.2.1.2). Catalysed by fumarate hydratase, class II: B932_0390, B932_3712.
- Phosphoenolpyruvate => Oxaloacetate. Orthophosphate + Oxaloacetate <=> H2O + Phosphoenolpyruvate + CO2 (R00345, EC 4.1.1.31). Catalysed by phosphoenolpyruvate carboxylase: B932_2419.
- Isocitrate => cis-Aconitate. Isocitrate <=> cis-Aconitate + H2O (R01900, EC 4.2.1.3). Catalysed by aconitate hydratase: B932_1560.
- cis-Aconitate => Citrate. Citrate <=> cis-Aconitate + H2O (R01325, EC 4.2.1.3). Catalysed by aconitate hydratase: B932_1560.
- 10-Formyltetrahydrofolate => 5,10-Methenyltetrahydrofolate. 5,10-Methenyltetrahydrofolate + H2O <=> 10-Formyltetrahydrofolate + H+ (R01655, EC 3.5.4.9). Catalysed by methylenetetrahydrofolate dehydrogenase (NADP+) / methenyltetrahydrofolate cyclohydrolase: B932_1393, B932_2827, B932_2830.
- 5,10-Methenyltetrahydrofolate => 5,10-Methylenetetrahydrofolate. 5,10-Methylenetetrahydrofolate + NADP+ <=> 5,10-Methenyltetrahydrofolate + NADPH (R01220, EC 1.5.1.5). Catalysed by methylenetetrahydrofolate dehydrogenase (NADP+) / methenyltetrahydrofolate cyclohydrolase: B932_1393, B932_2827, B932_2830.
- 5,10-Methylenetetrahydrofolate => 5-Methyltetrahydrofolate. 5-Methyltetrahydrofolate + NAD+ <=> 5,10-Methylenetetrahydrofolate + NADH + H+ (R07168, EC 1.5.1.54). Catalysed by methylenetetrahydrofolate reductase (NADH): B932_0608, B932_2826.
- Acetyl phosphate <=> Acetate. ATP + Acetate <=> ADP + Acetyl phosphate (R00315, EC 2.7.2.1). Catalysed by acetate kinase: B932_3032.
- Acetate => Acetyl-CoA. ATP + Acetate + CoA <=> AMP + Diphosphate + Acetyl-CoA (R00235, EC 6.2.1.1). Catalysed by acetyl-CoA synthetase: B932_3409.

This pathway is Carbon fixation pathways in prokaryotes - Gluconobacter oxydans H24.
KEGG pathway goh00720
Class: Metabolism > Energy metabolism

Carbon fixation is an important pathway for autotrophs living in various environments. Plants and cyanobacteria fix CO2 as organic compounds using solar energy mainly by the reductive pentose phosphate cycle (also called Calvin cycle, Calvin-Benson cycle, or Calvin-Benson-Bassham cycle). There are, at least, five additional carbon fixation pathways known to exist in autotrophic bacteria and archaea, which differ in reducing compounds, energy source, and oxygen sensitivity of enzymes. (i) The reductive citric acid cycle (Arnon-Buchanan cycle) is found in microaerophiles and anaerobes, such as green sulfur bacteria. In one complete turn of this cycle, four molecules of CO2 are fixed by the enzymes that are sensitive to oxygen, resulting in the production of one molecule of oxaloacetate, which is itself an intermediate of the cycle. (ii) The reductive acetyl-CoA pathway (Wood-Ljungdahl pathway) is found in strictly anaerobic bacteria and archaea (Proteobacteria, Planctomycetes, Spirochaetes, and Euryarchaeota), some of which are methane-forming. A bifunctional enzyme, carbon monoxide dehydrogenase/acetyl-CoA synthase, catalyzes the reactions from CO2 to CO and from CO2 to a methyl group, and then to generate acetyl-CoA. (iii) The 3-hydroxypropionate bicycle is found in some green non-sulphur bacteria of the family Chloroflexaceae. In one complete turn of this bicycle, three molecules of bicarbonate are converted into one molecule of pyruvate. In addition, this bicycle provides the secondary benefit of useful intermediates for biosynthesis: acetyl-CoA, glyoxylate, and succinyl-CoA. (iv) The hydroxypropionate-hydroxybutyrate cycle is found in aerobic Crenarchaeota, Acidianus, Metallosphaera, and Sulfolobales. Some of the intermediates and the carboxylation reactions are the same as in the 3-hydroxypropionate bicycle. One complete turn of this cycle generates two molecules of acetyl-CoA, one of which is reutilized in the the cycle and the other is removed for cell material biosynthesis. (v) The dicarboxylate-hydroxybutyrate cycle was named after its intermediates: succinate (a kind of dicarboxylate) and hydroxybutyrate. This cycle has been found only in Ignicoccus hospitals, a strictly anaerobic hyperthermophilic archaea. Recent genome study suggests that this cycle may exist in Desulfurococcales (to which Ignicoccus belongs) and Thermoproteales (a taxon close to the origin of archaea). The first half of the cycle, from acetyl-CoA to succinate-CoA, corresponds to the reductive citric acid cycle and the latter half of the cycle, from succinate-CoA to two molecules of acetyl-CoA, corresponds to the hydroxypropionate-hydroxybutyrate cycle.
